Pathway: Fructose and mannose metabolism - Proteiniphilum saccharofermentans
KEGG pathway psac00051
Organism: Proteiniphilum saccharofermentans (Prokaryotes > Bacteria > Bacteroidota > Proteiniphilum)
Derived from the reference map by orthology, which does not show that the pathway is active here.
Class: Metabolism > Carbohydrate metabolism

## GDP-Man biosynthesis, Fru-6P => GDP-Man (module M01000, complete in this genome)
Step 1: D-Fructose 6-phosphate <=> D-Mannose 6-phosphate. D-Mannose 6-phosphate <=> D-Fructose 6-phosphate (R00772, EC 5.3.1.8). Catalysed by mannose-6-phosphate isomerase: PSM36_1933.
Step 2: D-Mannose 6-phosphate <=> D-Mannose 1-phosphate (R01818, EC 5.4.2.8). Catalysed by phosphomannomutase: PSM36_0359.
Step 3: D-Mannose 1-phosphate => GDP-mannose. GTP + D-Mannose 1-phosphate <=> Diphosphate + GDP-mannose (R00885, EC 2.7.7.13). Catalysed by mannose-1-phosphate guanylyltransferase: PSM36_2875.

## GDP-L-Fuc biosynthesis, GDP-Man => GDP-L-Fuc (module M01016, complete in this genome)
Step 1: GDP-mannose => GDP-4-dehydro-6-deoxy-D-mannose. GDP-mannose <=> GDP-4-dehydro-6-deoxy-D-mannose + H2O (R00888, EC 4.2.1.47). Catalysed by GDPmannose 4,6-dehydratase: gmd1 (PSM36_1705), gmd3 (PSM36_2651).
Step 2: GDP-4-dehydro-6-deoxy-D-mannose => GDP-L-fucose. GDP-L-fucose + NADP+ <=> GDP-4-dehydro-6-deoxy-D-mannose + NADPH + H+ (R05692, EC 1.1.1.271). Catalysed by GDP-L-fucose synthase: PSM36_1706, PSM36_2652.

## Further reactions
D-Fructose => D-Fructose 6-phosphate. ATP + D-Fructose <=> ADP + D-Fructose 6-phosphate (R00760, EC 2.7.1.4). Catalysed by fructokinase: PSM36_0291.
D-Fructose 6-phosphate => D-Fructose 1,6-bisphosphate. ATP + D-Fructose 6-phosphate <=> ADP + D-Fructose 1,6-bisphosphate (R00756, EC 2.7.1.11). Catalysed by 6-phosphofructokinase 1: pfkA3 (PSM36_2139); ATP-dependent phosphofructokinase / diphosphate-dependent phosphofructokinase: pfkA1 (PSM36_0256).
D-Fructose 6-phosphate <=> D-Fructose 1,6-bisphosphate. Diphosphate + D-Fructose 6-phosphate <=> Orthophosphate + D-Fructose 1,6-bisphosphate (R00764, EC 2.7.1.90). Catalysed by diphosphate-dependent phosphofructokinase: PSM36_2996; ATP-dependent phosphofructokinase / diphosphate-dependent phosphofructokinase: pfkA1.
D-Fructose 1,6-bisphosphate <=> D-Glyceraldehyde 3-phosphate. D-Fructose 1,6-bisphosphate <=> Glycerone phosphate + D-Glyceraldehyde 3-phosphate (R01068, EC 4.1.2.13). Catalysed by fructose-bisphosphate aldolase, class II: fba (PSM36_1889); fructose-bisphosphate aldolase, class I: fbaB (PSM36_0641).
D-Glyceraldehyde 3-phosphate <=> Glycerone phosphate (R01015, EC 5.3.1.1). Catalysed by triosephosphate isomerase (TIM): tpiA (PSM36_2406).
D-Fructose 1-phosphate <=> Glycerone phosphate + D-Glyceraldehyde (R02568, EC 4.1.2.13). Catalysed by fructose-bisphosphate aldolase, class II: fba; fructose-bisphosphate aldolase, class I: fbaB.
1,4-beta-D-Mannan => D-Mannose. 1,4-beta-D-Mannan + (n-1) H2O <=> n D-Mannose (R01332, EC 3.2.1.78). Catalysed by mannan endo-1,4-beta-mannosidase: PSM36_3112, PSM36_3113, PSM36_3212.
Fructan => D-Fructose. Fructan(n+1) + H2O <=> D-Fructose + Fructan(n) (R00879, EC 3.2.1.80). Catalysed by fructan beta-fructosidase: PSM36_0293.
L-Rhamnose <=> L-Rhamnulose (R02437, EC 5.3.1.14). Catalysed by L-rhamnose isomerase: rhaA (PSM36_2193).
L-Rhamnulose => L-Rhamnulose 1-phosphate. ATP + L-Rhamnulose <=> ADP + L-Rhamnulose 1-phosphate (R03014, EC 2.7.1.5). Catalysed by rhamnulokinase: rhaB (PSM36_2192).
alpha-D-Glucose <=> D-Fructose (R00878, EC 5.3.1.5). Catalysed by xylose isomerase: xylA (PSM36_1548).
Sorbitol 6-phosphate <=> Sorbose 1-phosphate. Sorbitol 6-phosphate + NADP+ <=> Sorbose 1-phosphate + NADPH + H+ (R03234, EC 1.1.1.-). Catalysed by L-sorbose 1-phosphate reductase: PSM36_2178.
L-Fucose <=> L-Fuculose (R03163, EC 5.3.1.25, 5.3.1.3). Catalysed by L-fucose/D-arabinose isomerase: fucI3 (PSM36_3369), fucI1 (PSM36_0006).
L-Fuculose 1-phosphate => (S)-Lactaldehyde + Glycerone phosphate. L-Fuculose 1-phosphate <=> Glycerone phosphate + (S)-Lactaldehyde (R02262, EC 4.1.2.17). Catalysed by L-fuculose-phosphate aldolase: PSM36_2177.
D-Allose 6-phosphate <=> D-Allulose 6-phosphate (R09030, EC 5.3.1.6). Catalysed by ribose 5-phosphate isomerase B: PSM36_1171.
D-Mannitol 1-phosphate <=> D-Fructose 6-phosphate. D-Mannitol 1-phosphate + NAD+ <=> D-Fructose 6-phosphate + NADH + H+ (R00758, EC 1.1.1.17). Catalysed by mannitol-1-phosphate 5-dehydrogenase: PSM36_2188.

## Compounds on the reference map, across all species
D-Fructose 6-phosphate; D-Fructose; GDP-mannose; Glycerone phosphate; D-Glyceraldehyde 3-phosphate; D-Mannose; (S)-Lactate; L-Sorbose; alpha-D-Glucose; D-Mannose 6-phosphate; GDP-L-fucose; D-Fructose 1,6-bisphosphate; Mannitol; (S)-Lactaldehyde; Mannan; L-Rhamnose; D-Glyceraldehyde; D-Mannose 1-phosphate; D-Mannitol 1-phosphate; beta-D-Fructose 2,6-bisphosphate; D-Sorbitol; L-Rhamnulose; GDP-D-mannuronate; L-Fucose; D-Fructose 1-phosphate; Sorbitol 6-phosphate; L-Fuculose 1-phosphate; L-Rhamnulose 1-phosphate; GDP-4-dehydro-6-deoxy-D-mannose; Fructan; D-Allose; L-Fuconate; L-Fuculose; (Alginate)n; L-Rhamnonate; L-Rhamnofuranose; 1,4-beta-D-Mannan; Sorbose 1-phosphate; D-Allose 6-phosphate; GDP-6-deoxy-D-talose; L-Fucose 1-phosphate; L-Rhamnono-1,4-lactone; GDP-6-deoxy-D-mannose; beta-D-Fructose 2-phosphate; 2-Dehydro-3-deoxy-L-fuconate; 2-Dehydro-3-deoxy-L-rhamnonate; (beta-D-Mannuronate)n; Oligouronide with 4-deoxy-alpha-L-erythro-hex-4-enopyranuronosyl group; ADP-mannose; 2-(alpha-D-Mannosyl)-3-phosphoglycerate; 2-O-(alpha-D-Mannosyl)-D-glycerate; L-Fucono-1,5-lactone; D-Allulose 6-phosphate; 2,4-Diketo-3-deoxy-L-fuconate; beta-L-Fucopyranose

## Modules complete in this genome
GDP-L-Fuc biosynthesis, GDP-Man => GDP-L-Fuc (M01016)
GDP-Man biosynthesis, Fru-6P => GDP-Man (M01000)

## Related pathways
Glycolysis / Gluconeogenesis; Galactose metabolism; Ascorbate and aldarate metabolism; Amino sugar and nucleotide sugar metabolism; Pyruvate metabolism
